A KEGG organism pathway
Organism: Gavia stellata (red-throated loon) (Eukaryotes > Animals > Birds > other Neoaves)
Genes are placed on KEGG's reference pathway by orthology. The organism may not use every step.
Only part of this genome's gene assignments is listed here.

## Reactions
- cis-Aconitate => Itaconate. cis-Aconitate <=> Itaconate + CO2 (R02243, EC 4.1.1.6). Catalysed by aconitate decarboxylase: ACOD1 (104255772), 104258749.
- (3S)-Citramalyl-CoA <=> Pyruvate. (3S)-Citramalyl-CoA <=> Acetyl-CoA + Pyruvate (R00237, EC 4.1.3.25). Catalysed by (S)-citramalyl-CoA lyase: CLYBL (104262405).

The pathway described above: C5-Branched dibasic acid metabolism - Gavia stellata (red-throated loon)
KEGG pathway gste00660
Class: Metabolism > Carbohydrate metabolism
